One subsystem of EMBL GEMs Streptococcus marmotae HTS5, a genome-scale metabolic model of Streptococcus marmotae HTS5: 22 reactions and 21 genes.
The model file names no subsystems; reactions are grouped by the subsystem or pathway that their identifiers have in BiGG, VMH, KEGG or MetaCyc, so a group may be only a fragment of its pathway.

reaction | equation | compartment | EC | gene rule | PMID
Phosphoribosylaminoimidazole carboxylase | 5-amino-1-(5-phospho-D-ribosyl)imidazole + ATP + Bicarbonate -> 5-phosphoribosyl-5-carboxyaminoimidazole + ADP + H+ + Phosphate | cytosol | 6.3.4.18 | WP_067087592.1 | -
Phosphoribosylaminoimidazole carboxylase (mutase rxn) | 5-amino-1-(5-phospho-D-ribosyl)imidazole-4-carboxylate <-> 5-phosphoribosyl-5-carboxyaminoimidazole | cytosol | 5.4.99.18 | - | -
Aspartate carbamoyltransferase | L-Aspartate + Carbamoyl phosphate -> N-Carbamoyl-L-aspartate + H+ + Phosphate | cytosol | 2.1.3.2 | WP_067089792.1 | -
Dihydroorotase | (S)-Dihydroorotate + H2O <-> N-Carbamoyl-L-aspartate + H+ | cytosol | 3.5.2.3 | WP_067091584.1 | -
CTP synthase (glutamine) | ATP + L-Glutamine + H2O + UTP -> ADP + CTP + L-Glutamate + 2 H+ + Phosphate | cytosol | 6.3.4.2 | WP_067087023.1 | -
Dihydoorotic acid dehydrogenase  irreversible | (S)-Dihydroorotate + O2 -> Hydrogen peroxide + Orotate | cytosol | 1.3.99.11 | WP_067087953.1 or (WP_067089550.1 and WP_067089554.1) | -
Orotate phosphoribosyltransferase | Orotidine 5'-phosphate + Diphosphate <-> Orotate + 5-Phospho-alpha-D-ribose 1-diphosphate | cytosol | 2.4.2.10 | WP_067089560.1 | -
Glutamine phosphoribosyldiphosphate amidotransferase | L-Glutamine + H2O + 5-Phospho-alpha-D-ribose 1-diphosphate -> L-Glutamate + Diphosphate + 5-Phospho-beta-D-ribosylamine | cytosol | 2.4.2.14 | WP_067087573.1 | -
Phosphoribosylglycinamide synthase | ATP + Glycine + 5-Phospho-beta-D-ribosylamine <-> ADP + N1-(5-Phospho-D-ribosyl)glycinamide + H+ + Phosphate | cytosol | 6.3.4.13 | WP_067087589.1 | -
Phosphoribosylglycinamide formyltransferase | 10-Formyltetrahydrofolate + N1-(5-Phospho-D-ribosyl)glycinamide <-> N2-Formyl-N1-(5-phospho-D-ribosyl)glycinamide + H+ + 5,6,7,8-Tetrahydrofolate | cytosol | 2.1.2.2 | WP_067087577.1 | -
Phosphoribosylformylglycinamidine synthase | ATP + N2-Formyl-N1-(5-phospho-D-ribosyl)glycinamide + L-Glutamine + H2O -> ADP + 2-(Formamido)-N1-(5-phospho-D-ribosyl)acetamidine + L-Glutamate + H+ + Phosphate | cytosol | 6.3.5.3 | WP_067087571.1 | -
Phosphoribosylaminoimidazolecarboxamide formyltransferase | 10-Formyltetrahydrofolate + 5-Amino-1-(5-Phospho-D-ribosyl)imidazole-4-carboxamide <-> 5-Formamido-1-(5-phospho-D-ribosyl)imidazole-4-carboxamide + 5,6,7,8-Tetrahydrofolate | cytosol | 2.1.2.3 | WP_067087582.1 | -
Orotidine-5'-phosphate decarboxylase | H+ + Orotidine 5'-phosphate -> CO2 + UMP | cytosol | 4.1.1.23 | WP_067089557.1 | -
Phosphoribosylaminoimidazolesuccinocarboxamide synthase | 5-amino-1-(5-phospho-D-ribosyl)imidazole-4-carboxylate + L-Aspartate + ATP -> (S)-2-[5-Amino-1-(5-phospho-D-ribosyl)imidazole-4-carboxamido]succinate + ADP + H+ + Phosphate | cytosol | 6.3.2.6 | WP_067087569.1 | -
Adenylosuccinate lyase | (S)-2-[5-Amino-1-(5-phospho-D-ribosyl)imidazole-4-carboxamido]succinate <-> 5-Amino-1-(5-Phospho-D-ribosyl)imidazole-4-carboxamide + Fumarate | cytosol | 4.3.2.2 | WP_067087597.1 | -
Adenylsuccinate lyase | N6-(1,2-Dicarboxyethyl)-AMP <-> AMP + Fumarate | cytosol | 4.3.2.2 | WP_067087597.1 | -
Fumarate dependent DHORD | (S)-Dihydroorotate + Fumarate -> Orotate + Succinate | cytosol | 1.3.98.1 | WP_067087953.1 | -
Adenylosuccinate synthase | L-Aspartate + GTP + IMP -> N6-(1,2-Dicarboxyethyl)-AMP + GDP + 2 H+ + Phosphate | cytosol | 6.3.4.4 | WP_067088056.1 | -
Guanylate kinase  GMPdATP | DATP + GMP <-> DADP + GDP | cytosol | 2.7.4.8 | WP_067086910.1 | -
GMP reductase | GMP + 2 H+ + NADPH -> IMP + NADP+ + Ammonium | cytosol | 1.7.1.7 | WP_067090357.1 | -
IMP dehydrogenase | H2O + IMP + NAD+ -> H+ + NADH + Xanthosine 5'-phosphate | cytosol | 1.1.1.205 | WP_067087502.1 | -
GMP synthase | ATP + L-Glutamine + H2O + Xanthosine 5'-phosphate -> AMP + L-Glutamate + GMP + 2 H+ + Diphosphate | cytosol | 6.3.5.2 | WP_067090299.1 | -

Genes: WP_067087597.1, WP_067088056.1, WP_067087582.1, WP_067087592.1, WP_067089792.1, WP_067087023.1, WP_067087953.1, WP_067089550.1, WP_067089554.1, WP_067091584.1, WP_067087577.1, WP_067086910.1, WP_067087573.1, WP_067090357.1, WP_067090299.1, WP_067087502.1, WP_067089557.1, WP_067089560.1, WP_067087589.1, WP_067087569.1, WP_067087571.1

Subsystem: Purine and Pyrimidine Biosynthesis